AGORA2 Corynebacterium sp HFH0082: NAD metabolism
Organism: Corynebacterium sp HFH0082
14 reactions and 10 genes.

- L-aspartate + Water + O2 → Hydrogen peroxide + Ammonium + Oxaloacetate in the cytosol. L-aspartate oxidase (EC 1.4.3.16), encoded by HMPREF1206_RS08760. MetaNetX MNXR81763.
- L-aspartate + Fumarate → proton + Iminoaspartate + Succinate in the cytosol. L-aspartate oxidase (EC 1.4.3.16), no gene assigned.
- Dihydroxyacetone phosphate + Iminoaspartate → 2 Water + hydrogenphosphate + quinolinate(2-) in the cytosol. quinolinate synthase (EC 4.1.99.-), encoded by HMPREF1206_RS08765. MetaNetX MNXR84092.
- 2 proton + 5-Phospho-alpha-D-ribose 1-diphosphate + quinolinate(2-) → Carbon dioxide + Nicotinate D-ribonucleotide + Diphosphate in the cytosol. Nicotinate-Nucleotide Diphosphorylase (Carboxylating) (EC 2.4.2.19), encoded by HMPREF1206_RS08755. Rhea 12736; KEGG R03348; MetaNetX MNXR101980.
- ATP + proton + Nicotinate D-ribonucleotide → Deamino-NAD+ + Diphosphate in the cytosol. Nicotinate-Nucleotide Adenylyltransferase (EC 2.7.7.1, 2.7.7.18), encoded by HMPREF1206_RS05245. Rhea 22863; KEGG R03005; MetaNetX MNXR101978.
- ATP + Deamino-NAD+ + Ammonium → AMP + proton + Nicotinamide adenine dinucleotide + Diphosphate in the cytosol. NAD synthase (nh3) (EC 6.3.1.5, 6.3.5.1), encoded by HMPREF1206_RS04830. Rhea 21191; KEGG R00189; MetaNetX MNXR101897.
- 5,6-Dimethylbenzimidazole + Nicotinate D-ribonucleotide → N1-(5-Phospho-alpha-D-ribosyl)-5,6-dimethylbenzimidazole + proton + Nicotinate in the cytosol. Nicotinate-nucleotide dimethylbenzimidazole phosphoribosyltransferase (EC 2.4.2.21), encoded by HMPREF1206_RS09175. MetaNetX MNXR3837.
- proton + Nicotinate + 5-Phospho-alpha-D-ribose 1-diphosphate → Nicotinate D-ribonucleotide + Diphosphate in the cytosol. NAPRTase (EC 2.4.2.11), encoded by HMPREF1206_RS04900. MetaNetX MNXR101910.
- proton + Nicotinate + alpha-D-Ribose 1-phosphate ⇌ Nicotinate D-ribonucleoside + hydrogenphosphate in the cytosol. nucleotide phosphatase (EC 2.4.2.1), encoded by HMPREF1206_RS04860. MetaNetX MNXR3856.
- L-aspartate + O2 → Hydrogen peroxide + proton + Iminoaspartate in the cytosol. L-aspartate oxidase (EC 1.4.3.16), encoded by HMPREF1206_RS08760. MetaNetX MNXR81767.
- ATP + Nicotinamide adenine dinucleotide → ADP + proton + Nicotinamide adenine dinucleotide phosphate in the cytosol. NAD Kinase (EC 2.7.1.23), encoded by HMPREF1206_RS08300. Rhea 18632; KEGG R00104; MetaNetX MNXR101882.
- dTTP + Nicotinamide adenine dinucleotide → dTDP + proton + Nicotinamide adenine dinucleotide phosphate in the cytosol. NAD kinase (dTTP) (EC 2.7.1.23), encoded by HMPREF1206_RS08300. MetaNetX MNXR94325.
- hydrogenphosphate + N-Ribosylnicotinamide ⇌ proton + Nicotinamide + alpha-D-Ribose 1-phosphate in the cytosol. Purine-Nucleoside Phosphorylase (EC 2.4.2.-, 2.4.2.1), encoded by HMPREF1206_RS04860. KEGG R02294; MetaNetX MNXR103048.
- Water + Nicotinamide → Nicotinate + Ammonium in the cytosol. nicotinamidase (EC 3.5.1.19), encoded by HMPREF1206_RS09740. MetaNetX MNXR83458.

Genes: HMPREF1206_RS08760, HMPREF1206_RS08300, HMPREF1206_RS04830, HMPREF1206_RS04900, HMPREF1206_RS09740, HMPREF1206_RS05245, HMPREF1206_RS09175, HMPREF1206_RS08755, HMPREF1206_RS04860, HMPREF1206_RS08765